UMP biosynthesis via de novo pathway in Streptomyces klenkii

Class: Pyrimidine metabolism. Proteins placed by automatic annotation (unreviewed entries).

Sub-pathway: (S)-dihydroorotate from bicarbonate
Step 1 of 3: carbamoyl-phosphate synthase (glutamine-hydrolyzing) (EC 6.3.5.5); glutaminase (EC 3.5.1.2). Genes: carA (D7231_27545, A0A3B0AYB2)
  hydrogencarbonate + L-glutamine + 2 ATP + H2O = carbamoyl phosphate + L-glutamate + 2 ADP + phosphate + 2 H(+) [RHEA:18633]
  L-glutamine + H2O = L-glutamate + NH4(+) [RHEA:15889]
Step 1 of 3: carbamoyl-phosphate synthase (glutamine-hydrolyzing) (EC 6.3.5.5); carbamoyl-phosphate synthase (ammonia) (EC 6.3.4.16). Genes: carB (D7231_27540, A0A3B0AW19)
  hydrogencarbonate + L-glutamine + 2 ATP + H2O = carbamoyl phosphate + L-glutamate + 2 ADP + phosphate + 2 H(+) [RHEA:18633]
  hydrogencarbonate + NH4(+) + 2 ATP = carbamoyl phosphate + 2 ADP + phosphate + 2 H(+) [RHEA:18029]
Step 2 of 3: aspartate carbamoyltransferase (EC 2.1.3.2). Genes: pyrB (D7231_27560, A0A3B0AXD8)
  carbamoyl phosphate + L-aspartate = N-carbamoyl-L-aspartate + phosphate + H(+) [RHEA:20013]
Step 3 of 3: dihydroorotase (EC 3.5.2.3). Genes: pyrC (D7231_27555, A0A3B0AYL0)
  (S)-dihydroorotate + H2O = N-carbamoyl-L-aspartate + H(+) [RHEA:24296]

Sub-pathway: orotate from (S)-dihydroorotate (quinone route)
Step 1 of 1: dihydroorotate dehydrogenase (quinone) (EC 1.3.5.2). Genes: pyrD (D7231_27535, A0A3B0AXH1)
  (S)-dihydroorotate + a quinone = orotate + a quinol [RHEA:30187]

Sub-pathway: UMP from orotate
Step 1 of 2: orotate phosphoribosyltransferase (EC 2.4.2.10). Genes: pyrE (D7231_10260, A0A3B0BMF3)
  orotidine 5'-phosphate + diphosphate = orotate + 5-phospho-alpha-D-ribose 1-diphosphate [RHEA:10380]
Step 2 of 2: orotidine-5'-phosphate decarboxylase (EC 4.1.1.23). Genes: pyrF (D7231_27530, A0A3B0AX51)
  orotidine 5'-phosphate + H(+) = UMP + CO2 [RHEA:11596]

Not placed at a step:
Member: dihydrouracil dehydrogenase (NAD(+)) (EC 1.3.1.1). Genes: D7231_01545 (A0A3B0C0R6)
  5,6-dihydrouracil + NAD(+) = uracil + NADH + H(+) [RHEA:20189]
  5,6-dihydrothymine + NAD(+) = thymine + NADH + H(+) [RHEA:28791]
